Organism: Acetobacter pasteurianus NBRC 3278. Proteins placed by automatic annotation (unreviewed entries).

Member: preQ1 synthase (EC 1.7.1.13). Genes: queF (NBRC3278_0129, A0A401WZL3)
  7-aminomethyl-7-carbaguanine + 2 NADP(+) = 7-cyano-7-carbaguanine + 2 NADPH + 3 H(+) [RHEA:13409]
Member: tRNA-guanosine(34) preQ1 transglycosylase (EC 2.4.2.29). Genes: tgt (NBRC3278_0206, A0A401WZT8)
  7-aminomethyl-7-carbaguanine + guanosine(34) in tRNA = 7-aminomethyl-7-carbaguanosine(34) in tRNA + guanine [RHEA:24104]
Member: S-adenosylmethionine:tRNA ribosyltransferase-isomerase (EC 2.4.99.17). Genes: queA (NBRC3278_0207, A0A401X0A7)
  7-aminomethyl-7-carbaguanosine(34) in tRNA + S-adenosyl-L-methionine = epoxyqueuosine(34) in tRNA + adenine + L-methionine + 2 H(+) [RHEA:32155]
Member: epoxyqueuosine reductase (EC 1.17.99.6). Genes: queG (NBRC3278_0205, A0A401WZV1)
  epoxyqueuosine(34) in tRNA + AH2 = queuosine(34) in tRNA + A + H2O [RHEA:32159]

Pathway: tRNA-queuosine biosynthesis (trna modification) in Acetobacter pasteurianus NBRC 3278.
